Pathway: Aminobenzoate degradation - Enterobacter hormaechei subsp. hormaechei
KEGG pathway eclz00627
Organism: Enterobacter hormaechei subsp. hormaechei (Prokaryotes > Bacteria > Enterobacteria > Enterobacter)
Projected from a reference pathway through KEGG orthologs, so not all of it need apply to this organism.
Class: Metabolism > Xenobiotics biodegradation and metabolism

Reactions:
  Benzoyl phosphate => Benzoate. Benzoyl phosphate + H2O <=> Benzoate + Orthophosphate (R01421, EC 3.6.1.7). Catalysed by acylphosphatase: LI64_08075.
  Phenol => 4-Hydroxybenzoate. 4-Hydroxybenzoate <=> Phenol + CO2 (R01238, EC 4.1.1.61). Catalysed by vanillate/4-hydroxybenzoate decarboxylase subunit C: LI64_16690; flavin prenyltransferase: LI64_14930, LI64_16695; vanillate/4-hydroxybenzoate decarboxylase subunit D: LI64_16685.
  Crotonoyl-CoA => (S)-3-Hydroxybutanoyl-CoA. (S)-3-Hydroxybutanoyl-CoA <=> Crotonoyl-CoA + H2O (R03026, EC 4.2.1.17). Catalysed by enoyl-CoA hydratase: LI64_10415.
  Gallate => 1,2,3-Trihydroxybenzene. Gallate <=> 1,2,3-Trihydroxybenzene + CO2 (R03247, EC 4.1.1.59). Catalysed by gallate decarboxylase subunit C: LI64_11170.

Compounds on the reference map, across all species:
Catechol; Anthranilate; Phenol; 4-Hydroxybenzoate; Benzoate; 2,3-Dihydroxybenzoate; 3,4-Dihydroxybenzoate; Benzaldehyde; Aniline; Feruloyl-CoA; p-Benzoquinone; Benzoyl-CoA; Hydroquinone; 4-Aminobenzoate; 3-Hydroxyanthranilate; 4-Hydroxybenzaldehyde; 4-Hydroxy-3-methoxy-benzaldehyde; 4-Nitrophenol; Crotonoyl-CoA; 1,2,3-Trihydroxybenzene; (S)-3-Hydroxybutanoyl-CoA; Gallate; Ferulate; o-Methoxyphenol; (R)-Mandelate; (S)-Mandelate; 2-Aminophenol; alpha-Oxo-benzeneacetic acid; Phloroglucinol; 2-Maleylacetate; 4-Nitrocatechol; Anthraniloyl-CoA; 4-Hydroxyaniline; Hydroxylaminobenzene; Phenolic phosphate; Benzene-1,2,4-triol; 4-Hydroxybenzoyl-CoA; (S)-4-Hydroxymandelate; 4-Nitrophenyl phosphate; 4-Hydroxyphenylglyoxylate; 2-Pyrone-4,6-dicarboxylate; 2-Aminomuconate semialdehyde; (1E)-4-Oxobut-1-ene-1,2,4-tricarboxylate; 4-Carboxy-2-hydroxymuconate semialdehyde; 2-Amino-5-oxocyclohex-1-enecarbonyl-CoA; 3-O-Methylgallate; Benzoyl phosphate; Vanillyl alcohol; 4-Aminobenzenesulfonate; Terephthalate; Parathion; Aminoparathion; Paraoxon; Diethylthiophosphoric acid; Diethylphosphoric acid; Vanillate; 4-Carboxy-4'-sulfoazobenzene; 4-Sulfocatechol; 3-Sulfomuconate; 4-Sulfolactone; Dihydrophloroglucinol; Nitrobenzene; Nitrosobenzene; 2-Hydroxy-1,4-benzoquinone; (R)-Mandelamide; 4-Hydroxy-3-methoxyphenyl-beta-hydroxypropanoyl-CoA; 1,4-Cyclohexanedione; Benzonitrile; Benzamide; Syringic acid; 3-Nitrophenol; 3-Hydroxyaminophenol; Aminohydroquinone; Phenylboronic acid; o-Nitrobenzoate; o-Hydroxylaminobenzoate; Cyclopropanecarboxylate; Cyclopropanecarboxyl-CoA; 3-Hydroxy-5-oxohexanoate; 3-Hydroxy-5-oxohexanoyl-CoA; Thiobenzamide; Thiobenzamide S-oxide; Thiobenzamide S,S-dioxide; 5-Carboxyvanillic acid; 4-Carboxy-2-hydroxy-6-methoxy-6-oxohexa-2,4-dienoate; 5,5'-Dehydrodivanillate; 2,2',3-Trihydroxy-3'-methoxy-5,5'-dicarboxybiphenyl; 4-[2-(5-Carboxy-2-hydroxy-3-methoxyphenyl)-2-oxoethylidene]-2-hydroxy-2-pentenedioate; 4-Aminocatechol; 4-Nitrobenzoate; 4-Hydroxylaminobenzoate

Related pathways:
  Benzoate degradation; Tryptophan metabolism
